MapMan bin: RNA processing > mRNA silencing > miRNA pathway > pri-miRNA-DCL1 association factor (DAWDLE)
Species: Setaria italica
Database: MapMan bin assignment (PLAZA 5.0)
Identifier: 16.9.2.2
Parent bin: RNA processing > mRNA silencing > miRNA pathway

Genes assigned to this bin (1):
- Seita.3G276000
